salvigenin biosynthesis

Organism: Fragaria vesca subsp. Vesca
Source: Fvesca_vescaCyc enzyme list, placed on PMN pathways by enzyme name (computationally predicted pathway/genome database)

Identifier: PWY-7325
Pathway class: Flavone Biosynthesis
Linked pathways: naringenin -> flavonoid biosynthesis
Evidence in the reference record: computational

Summary (from the reference record of this pathway):
Salvigenin is a flavonoid found in sweet basil (Ocimum basilicum) and numerous other plant species [PMID 20804824, 21893325, 22923679]. Flavonoids are found throughout the plant kingdom where they play diverse and important physiological roles [PMID 21880658]. Many of these structurally diverse compounds also have an impact on human health and the enzymes involved in their production are attractive candidates for metabolic engineering [PMID 21732240]. Notably, salvigenin has neuroprotective effects, likely due to its antioxidant activity [PMID 22899171]. Flavone metabolism in basil appears to occur in complex manner. While apigenin appears to be a general precursor of this pathway multiple routes with varying orders of hydroxylation and methylation seem to be involved in the production of salvigenin [PMID 23184958]. A similar pattern is found in the downstream nevadensin biosynthesis pathway [PMID 23747095]. Both of these pathways take place in the peltate trichomes on basil leaves [PMID 23184958]. The pathway has been delineated based on the experimental approach of integrating biochemical, metabolic and transcript data which provide insights into substrate preferences for the various O-methyltransferases and metabolite fluxes within the metabolic network of salvigenin biosynthesis. The occurrence and availability of accumulating intermediates (genkwanin, apigenin-7,4'-dimethyl ether, ladanein, cirsimaritin and salvigenin) and key compounds such as apigenin and scutellarein 7-methyl ether obtained from metabolite profiles in connection with substrate affinities of 7-O (FOMT1+2), 6-O (FOMT4+6), and 4'-O-methyltransferases (FOMT3+5) directs the order of the metabolite decoration with methyl and hydroxyl groups in this pathway and indicates the most favorable biosynthetic route [PMID 22923679].

Steps:
1. (2S)-naringenin + dioxygen + NADPH => apigenin + NADP+ + 2 H2O (EC 1.14.13; RXN-7650)
   no enzyme is linked to this step in the database
2. S-adenosyl-L-methionine + apigenin => S-adenosyl-L-homocysteine + genkwanin (EC 2.1.1; RXN-14661)
   no enzyme is linked to this step in the database
3. genkwanin + dioxygen + NADPH + H+ => scutellarein 7-methyl ether + H2O + NADP+ (EC 1.14.13; RXN-14748)
   enzyme: genkwanin 6-hydroxylase, encoded by FvH4_2g40551, FvH4_2g40560, FvH4_2g40570, FvH4_2g40580, FvH4_2g40590, FvH4_1g17460
4. S-adenosyl-L-methionine + scutellarein 7-methyl ether => cirsimaritin + S-adenosyl-L-homocysteine + H+ (EC 2.1.1; RXN-15528)
   no enzyme is linked to this step in the database
5. S-adenosyl-L-methionine + cirsimaritin => salvigenin + S-adenosyl-L-homocysteine + H+ (EC 2.1.1; RXN-15530)
   no enzyme is linked to this step in the database
6. S-adenosyl-L-methionine + scutellarein 7-methyl ether => ladanein + S-adenosyl-L-homocysteine + H+ (EC 2.1.1; RXN-15529)
   no enzyme is linked to this step in the database
   follows step 3
7. S-adenosyl-L-methionine + genkwanin => H+ + apigenin-7,4'-dimethyl ether + S-adenosyl-L-homocysteine (EC 2.1.1; RXN-14750)
   no enzyme is linked to this step in the database
   follows step 2
8. apigenin-7,4'-dimethyl ether + dioxygen + NADPH + H+ => ladanein + H2O + NADP+ (EC 1.14.13; RXN-14751)
   enzyme: apigenin-7,4'-dimethyl ether 6-hydroxylase, encoded by FvH4_2g40551, FvH4_2g40560, FvH4_2g40570, FvH4_2g40580, FvH4_2g40590, FvH4_1g17460
9. S-adenosyl-L-methionine + ladanein => H+ + salvigenin + S-adenosyl-L-homocysteine (EC 2.1.1; RXN-14752)
   no enzyme is linked to this step in the database
   follows step 6, 7

Genes (6): FvH4_2g40551, FvH4_2g40560, FvH4_2g40570, FvH4_2g40580, FvH4_2g40590, FvH4_1g17460
